Sulfate assimilation in Aspergillus indologenus CBS 114.80

Class: Sulfur metabolism. Proteins placed by automatic annotation (unreviewed entries).

Member: sulfate adenylyltransferase (EC 2.7.7.4); adenylyl-sulfate kinase (EC 2.7.1.25). Genes: MET3 (BP00DRAFT_404564, A0A2V5HXX1)
  sulfate + ATP + H(+) = adenosine 5'-phosphosulfate + diphosphate [RHEA:18133]
  adenosine 5'-phosphosulfate + ATP = 3'-phosphoadenylyl sulfate + ADP + H(+) [RHEA:24152]
